EMBL GEMs Intrasporangium calvum DSM 43043: Lysine metabolism
Organism: Intrasporangium calvum DSM 43043
6 reactions and 5 genes.
The model file names no subsystems; reactions are grouped by the subsystem or pathway that their identifiers have in BiGG, VMH, KEGG or MetaCyc, so a group may be only a fragment of its pathway.

reaction | equation | compartment | EC | gene rule | PMID
Lysine oxygenase | L-Lysine + O2 -> CO2 + H+ + H2O + 5-Aminopentanamide | cytosol | 1.13.12.2 | - | -
APENTAMAH | H2O + 5-Aminopentanamide -> 5-Aminopentanoate + Ammonia | cytosol | 3.5.1.30 | WP_013491920.1 | -
5-aminopentanoate:2-oxoglutarate aminotransferase | 2-Oxoglutarate + 5-Aminopentanoate <-> L-Glutamate + 5-Oxopentanoate | cytosol | 2.6.1.48 | WP_013492587.1 | -
Glutarate-semialdehyde:NAD+ oxidoreductase | H2O + NAD+ + 5-Oxopentanoate -> 2 H+ + NADH + Glutarate | cytosol | 1.2.1.20 | WP_013491183.1 or WP_013493072.1 | -
Glutaryl-CoA synthetase | ATP + CoA + Glutarate -> ADP + Phosphate + Glutaryl-CoA | cytosol | 6.2.1.6 | - | -
Glutaryl-CoA dehydrogenase (citosol) | FAD + H+ + Glutaryl-CoA -> Crotonoyl-CoA + CO2 + FADH2 | cytosol | 1.3.99.7 | WP_013494311.1 | -

Genes: WP_013491920.1, WP_013492587.1, WP_013494311.1, WP_013491183.1, WP_013493072.1